# Os06g0715700
Organism: Oryza sativa Japonica Group

Ligands in cell-cell communication lists:
1. Os03g0809000: listed by PlantPhoneDB; from orthologs